Pathway: Sulfur relay system - Lysinibacillus agricola
KEGG pathway lagr04122
Organism: Lysinibacillus agricola (Prokaryotes > Bacteria > Bacilli > Lysinibacillus)
Projected from a reference pathway through KEGG orthologs, so not all of it need apply to this organism.
Class: Genetic Information Processing > Folding, sorting and degradation

Interactions and regulation (reference wiring, genes placed by orthology):
  Key: -> activation, -| inhibition, => induced expression, =| repressed expression, --- binding, -+- dissociation, ..> indirect effect, -/- lost interaction, ... state change.
  FJQ98_19995 [iscS]/FJQ98_21755 [iscS]/FJQ98_22430 [iscS] -> FJQ98_09280 [TST]
  FJQ98_19995 [iscS]/FJQ98_21755 [iscS]/FJQ98_22430 [iscS] -> FJQ98_24270 [tusA]
  moaD --- FJQ98_10520 [moeB]/FJQ98_20940 [moeB]
  moaD -> FJQ98_20925 [MOCS2B]
  FJQ98_19995 [iscS]/FJQ98_21755 [iscS]/FJQ98_22430 [iscS] -> FJQ98_10520 [moeB]/FJQ98_20940 [moeB]
  FJQ98_19995 [iscS]/FJQ98_21755 [iscS]/FJQ98_22430 [iscS] -> thiI
  thiI --- FJQ98_02360 [thiF]
  thiS -> FJQ98_02360 [thiF]

Genes:
  FJQ98_19995: cysteine desulfurase [K04487; EC 2.8.1.7]
  FJQ98_21755: cysteine desulfurase [K04487; EC 2.8.1.7]
  FJQ98_22430: cysteine desulfurase [K04487; EC 2.8.1.7]
  FJQ98_09280: sulfurtransferase [K01011; EC 2.8.1.1, 2.8.1.2]
  FJQ98_24270: sulfurtransferase TusA family protein [K04085; EC 2.8.1.-]
  mnmA (FJQ98_19990): tRNA 2-thiouridine(34) synthase MnmA [K00566; EC 2.8.1.13]
  FJQ98_20925: molybdenum cofactor biosynthesis protein MoaE [K03635; EC 2.8.1.12]
  moaA (FJQ98_20960): GTP 3',8-cyclase MoaA [K03639; EC 4.1.99.22]
  moaD (FJQ98_20920): molybdopterin converting factor subunit 1 [K03636]
  FJQ98_10520: ThiF family adenylyltransferase [K21029; EC 2.7.7.80]
  FJQ98_20940: thiazole biosynthesis adenylyltransferase ThiF [K21029; EC 2.7.7.80]
  moaC (FJQ98_20955): cyclic pyranopterin monophosphate synthase MoaC [K03637; EC 4.6.1.17]
  FJQ98_20945: MogA/MoaB family molybdenum cofactor biosynthesis protein [K03638; EC 2.7.7.75]
  thiI (FJQ98_21750): tRNA 4-thiouridine(8) synthase ThiI [K03151; EC 2.8.1.4]
  thiS (FJQ98_02350): sulfur carrier protein ThiS [K03154]
  FJQ98_02360: ThiF family adenylyltransferase [K03148; EC 2.7.7.73]
